CDP-diacylglycerol biosynthesis in Pseudomonas kairouanensis

Class: Phospholipid metabolism. Proteins placed by automatic annotation (unreviewed entries).

Sub-pathway: CDP-diacylglycerol from sn-glycerol 3-phosphate
Step 1 of 3: glycerol-3-phosphate 1-O-acyltransferase (EC 2.3.1.15). Genes: plsB (DYL59_23245, A0A4Z0AGY6)
  sn-glycerol 3-phosphate + an acyl-CoA = a 1-acyl-sn-glycero-3-phosphate + CoA [RHEA:15325]
Step 2 of 3: 1-acylglycerol-3-phosphate O-acyltransferase (EC 2.3.1.51). Genes: DYL59_24475 (A0A4Z0AHH5)
  a 1-acyl-sn-glycero-3-phosphate + an acyl-CoA = a 1,2-diacyl-sn-glycero-3-phosphate + CoA [RHEA:19709]
Step 3 of 3: phosphatidate cytidylyltransferase (EC 2.7.7.41). Genes: DYL59_03950 (A0A4Z0AZ64)
  a 1,2-diacyl-sn-glycero-3-phosphate + CTP + H(+) = a CDP-1,2-diacyl-sn-glycerol + diphosphate [RHEA:16229]
